A KEGG organism pathway
Organism: Elaeis guineensis (African oil palm) (Eukaryotes > Plants > Monocots > Palm family)
Derived from the reference map by orthology, which does not show that the pathway is active here.

## Interactions and regulation (reference wiring, genes placed by orthology)
  Key: -> activation, -| inhibition, => induced expression, =| repressed expression, --- binding, -+- dissociation, ..> indirect effect, -/- lost interaction, ... state change.
  Calcium cation -> 105032049 [CPK] group (105032049 [CPK], 105033361 [CPK], 105033666 [CPK], 105034079 [CPK], 105034496 [CPK], 105034989 [CPK], 105035240 [CPK], 105035902 [CPK], 105038118 [CPK], 105041392 [CPK], 105041792 [CPK], 105042558 [CPK], 105043523 [CPK], 105044141 [CPK], 105045472 [CPK], 105045495 [CPK], 105045838 [CPK], 105046128 [CPK], 105046421 [CPK], 105046526 [CPK], 105046864 [CPK], 105047530 [CPK], 105048673 [CPK], 105051286 [CPK], 105051444 [CPK], 105051871 [CPK], 105052035 [CPK], 105054053 [CPK], 105054415 [CPK], 105054649 [CPK], 105055268 [CPK], 105056501 [CPK], 105058879 [CPK]); 105042006 [RBOH]/105058082 [RBOH]
  105032049 [CPK] group -> 105042006 [RBOH]/105058082 [RBOH] (phosphorylation)

## Genes
  105032049: calcium-dependent protein kinase 2 [K13412; EC 2.7.11.1]
  105033361: CDPK-related kinase 3 isoform X1 [K13412; EC 2.7.11.1]
  105033666: calcium-dependent protein kinase 26 isoform X1 [K13412; EC 2.7.11.1]
  105034079: LOW QUALITY PROTEIN: calcium-dependent protein kinase 3 [K13412; EC 2.7.11.1]
  105034496: calcium/calmodulin-dependent serine/threonine-protein kinase 1 isoform X1 [K13412; EC 2.7.11.1]
  105034989: calcium-dependent protein kinase 17 isoform X1 [K13412; EC 2.7.11.1]
  105035240: calcium-dependent protein kinase 26 isoform X2 [K13412; EC 2.7.11.1]
  105035902: CDPK-related kinase 7 [K13412; EC 2.7.11.1]
  105038118: calcium-dependent protein kinase 8 [K13412; EC 2.7.11.1]
  105041392: CDPK-related kinase 5 [K13412; EC 2.7.11.1]
  105041792: calcium-dependent protein kinase 1 [K13412; EC 2.7.11.1]
  105042558: calcium-dependent protein kinase 12 [K13412; EC 2.7.11.1]
  105043523: CDPK-related kinase 3-like isoform X1 [K13412; EC 2.7.11.1]
  105044141: calcium-dependent protein kinase 18 isoform X1 [K13412; EC 2.7.11.1]
  105045472: CDPK-related kinase 1 [K13412; EC 2.7.11.1]
  105045495: calcium-dependent protein kinase 2 [K13412; EC 2.7.11.1]
  105045838: calcium-dependent protein kinase 3-like isoform X2 [K13412; EC 2.7.11.1]
  105046128: calcium and calcium/calmodulin-dependent serine/threonine-protein kinase isoform X1 [K13412; EC 2.7.11.1]
  105046421: LOW QUALITY PROTEIN: calcium-dependent protein kinase 10 [K13412; EC 2.7.11.1]
  105046526: calcium-dependent protein kinase 20 isoform X1 [K13412; EC 2.7.11.1]
  105046864: calcium-dependent protein kinase 2 isoform X1 [K13412; EC 2.7.11.1]
  105047530: calcium-dependent protein kinase 1 isoform X1 [K13412; EC 2.7.11.1]
  105048673: CDPK-related kinase 5 [K13412; EC 2.7.11.1]
  105051286: calcium-dependent protein kinase 2 [K13412; EC 2.7.11.1]
  105051444: calcium-dependent protein kinase 29 [K13412; EC 2.7.11.1]
  105051871: calcium-dependent protein kinase 28 [K13412; EC 2.7.11.1]
  105052035: calcium-dependent protein kinase 20 [K13412; EC 2.7.11.1]
  105054053: CDPK-related kinase 3 [K13412; EC 2.7.11.1]
  105054415: calcium-dependent protein kinase 18 isoform X1 [K13412; EC 2.7.11.1]
  105054649: calcium-dependent protein kinase 18 isoform X1 [K13412; EC 2.7.11.1]
  105055268: calcium-dependent protein kinase 26 [K13412; EC 2.7.11.1]
  105056501: calcium-dependent protein kinase 20-like [K13412; EC 2.7.11.1]
  105058879: calcium-dependent protein kinase 26 isoform X1 [K13412; EC 2.7.11.1]
  105042006: respiratory burst oxidase homolog protein E isoform X1 [K13447; EC 1.6.3.-, 1.11.1.-]
  105042040: respiratory burst oxidase homolog protein
  105047519: respiratory burst oxidase homolog protein
  105050987: respiratory burst oxidase homolog protein
  105052495: respiratory burst oxidase homolog protein
  105058082: respiratory burst oxidase homolog protein F isoform X1 [K13447; EC 1.6.3.-, 1.11.1.-]
  105060351: LOW QUALITY PROTEIN: respiratory burst oxidase homolog protein

The pathway described above: Plant-pathogen interaction - Elaeis guineensis (African oil palm)
KEGG pathway egu04626
Class: Organismal Systems > Environmental adaptation

Plants lack animal-like adaptive immunity mechanisms, and therefore have evolved a specific system with multiple layers against invading pathogens. The primary response includes the perception of pathogens by cell-surface pattern-recognition receptors (PRRs) and is referred to as PAMP-triggered immunity (PTI). Activation of FLS2 and EFR triggers MAPK signaling pathway that activates defense genes for antimictobial compounds. The increase in the cytosolic Ca2+ concentration is also a regulator for production of reactive oxygen species and localized programmed cell death/hypersensitive response. The secondary response is called effector-triggered immunity (ETI). Pathogens can acquire the ability to suppress PTI by directly injecting effector proteins into the plant cell through secretion systems. In addition, pathogens can manipulate plant hormone signaling pathways to evade host immune responses using coronatine toxin. Some plants possess specific intracellular surveillance proteins (R proteins) to monitor the presence of pathogen virulence proteins. This ETI occurs with localized programmed cell death to arrest pathogen growth, resulting in cultivar-specific disease resistance.
